Fatty acid biosynthesis - Lonsdalea britannica
KEGG pathway lbq00061
Organism: Lonsdalea britannica (Prokaryotes > Bacteria > Enterobacteria > Lonsdalea)
Derived from the reference map by orthology, which does not show that the pathway is active here.
Class: Metabolism > Lipid metabolism

Fatty acid biosynthesis, elongation (module M00083, complete in this genome):
Step 1: Acetyl-[acyl-carrier protein] + Malonyl-[acyl-carrier protein] => Acetoacetyl-[acp]. Acetyl-[acyl-carrier protein] + Malonyl-[acyl-carrier protein] <=> Acetoacetyl-[acp] + CO2 + Acyl-carrier protein (R04355, EC 2.3.1.179, 2.3.1.41). Catalysed by 3-oxoacyl-[acyl-carrier-protein] synthase I: CKQ53_16915; 3-oxoacyl-[acyl-carrier-protein] synthase II: CKQ53_12235.
Step 2: Acetoacetyl-[acp] <=> (3R)-3-Hydroxybutanoyl-[acyl-carrier protein]. (3R)-3-Hydroxybutanoyl-[acyl-carrier protein] + NADP+ <=> Acetoacetyl-[acp] + NADPH + H+ (R04533, EC 1.1.1.100). Catalysed by 3-oxoacyl-[acyl-carrier protein] reductase: CKQ53_05980, fabG (CKQ53_12225), CKQ53_16375.
Step 3: (3R)-3-Hydroxybutanoyl-[acyl-carrier protein] <=> But-2-enoyl-[acyl-carrier protein]. (3R)-3-Hydroxybutanoyl-[acyl-carrier protein] <=> But-2-enoyl-[acyl-carrier protein] + H2O (R04428, EC 4.2.1.59). Catalysed by 3-hydroxyacyl-[acyl-carrier protein] dehydratase / trans-2-decenoyl-[acyl-carrier protein] isomerase: CKQ53_12090; 3-hydroxyacyl-[acyl-carrier-protein] dehydratase: fabZ (CKQ53_09235).
Step 4: But-2-enoyl-[acyl-carrier protein] <=> Butyryl-[acp]. Butyryl-[acp] + NAD+ <=> But-2-enoyl-[acyl-carrier protein] + NADH + H+ (R04429, EC 1.3.1.9). Catalysed by enoyl-[acyl-carrier protein] reductase I: CKQ53_12865. Alternatively: Butyryl-[acp] + NADP+ <=> But-2-enoyl-[acyl-carrier protein] + NADPH + H+ (R04430, EC 1.3.1.10). Catalysed by enoyl-[acyl-carrier protein] reductase I: CKQ53_12865.
Step 5: Butyryl-[acp] + Malonyl-[acyl-carrier protein] => 3-Oxohexanoyl-[acp]. Butyryl-[acp] + Malonyl-[acyl-carrier protein] <=> 3-Oxohexanoyl-[acp] + CO2 + Acyl-carrier protein (R04952, EC 2.3.1.179, 2.3.1.41). Catalysed by 3-oxoacyl-[acyl-carrier-protein] synthase I: CKQ53_16915; 3-oxoacyl-[acyl-carrier-protein] synthase II: CKQ53_12235.
Step 6: 3-Oxohexanoyl-[acp] <=> (3R)-3-Hydroxyhexanoyl-[acyl-carrier protein]. (3R)-3-Hydroxyhexanoyl-[acyl-carrier protein] + NADP+ <=> 3-Oxohexanoyl-[acp] + NADPH + H+ (R04953, EC 1.1.1.100). Catalysed by 3-oxoacyl-[acyl-carrier protein] reductase: CKQ53_05980, fabG, CKQ53_16375.
Step 7: (3R)-3-Hydroxyhexanoyl-[acyl-carrier protein] <=> trans-Hex-2-enoyl-[acp]. (3R)-3-Hydroxyhexanoyl-[acyl-carrier protein] <=> trans-Hex-2-enoyl-[acp] + H2O (R04954, EC 4.2.1.59). Catalysed by 3-hydroxyacyl-[acyl-carrier protein] dehydratase / trans-2-decenoyl-[acyl-carrier protein] isomerase: CKQ53_12090; 3-hydroxyacyl-[acyl-carrier-protein] dehydratase: fabZ.
Step 8: trans-Hex-2-enoyl-[acp] <=> Hexanoyl-[acp]. Hexanoyl-[acp] + NAD+ <=> trans-Hex-2-enoyl-[acp] + NADH + H+ (R04955, EC 1.3.1.9). Catalysed by enoyl-[acyl-carrier protein] reductase I: CKQ53_12865. Alternatively: Hexanoyl-[acp] + NADP+ <=> trans-Hex-2-enoyl-[acp] + NADPH + H+ (R04956, EC 1.3.1.10). Catalysed by enoyl-[acyl-carrier protein] reductase I: CKQ53_12865.
Step 9: Hexanoyl-[acp] + Malonyl-[acyl-carrier protein] => 3-Oxooctanoyl-[acp]. Hexanoyl-[acp] + Malonyl-[acyl-carrier protein] <=> 3-Oxooctanoyl-[acp] + CO2 + Acyl-carrier protein (R04957, EC 2.3.1.179, 2.3.1.41). Catalysed by 3-oxoacyl-[acyl-carrier-protein] synthase I: CKQ53_16915; 3-oxoacyl-[acyl-carrier-protein] synthase II: CKQ53_12235.
Step 10: 3-Oxooctanoyl-[acp] <=> (3R)-3-Hydroxyoctanoyl-[acyl-carrier protein]. (3R)-3-Hydroxyoctanoyl-[acyl-carrier protein] + NADP+ <=> 3-Oxooctanoyl-[acp] + NADPH + H+ (R04536, EC 1.1.1.100). Catalysed by 3-oxoacyl-[acyl-carrier protein] reductase: CKQ53_05980, fabG, CKQ53_16375.
Step 11: (3R)-3-Hydroxyoctanoyl-[acyl-carrier protein] <=> trans-Oct-2-enoyl-[acp]. (3R)-3-Hydroxyoctanoyl-[acyl-carrier protein] <=> trans-Oct-2-enoyl-[acp] + H2O (R04537, EC 4.2.1.59). Catalysed by 3-hydroxyacyl-[acyl-carrier protein] dehydratase / trans-2-decenoyl-[acyl-carrier protein] isomerase: CKQ53_12090; 3-hydroxyacyl-[acyl-carrier-protein] dehydratase: fabZ.
Step 12: trans-Oct-2-enoyl-[acp] <=> Octanoyl-[acp]. Octanoyl-[acp] + NAD+ <=> trans-Oct-2-enoyl-[acp] + NADH + H+ (R04958, EC 1.3.1.9). Catalysed by enoyl-[acyl-carrier protein] reductase I: CKQ53_12865. Alternatively: Octanoyl-[acp] + NADP+ <=> trans-Oct-2-enoyl-[acp] + NADPH + H+ (R04959, EC 1.3.1.10). Catalysed by enoyl-[acyl-carrier protein] reductase I: CKQ53_12865.
Step 13: Octanoyl-[acp] + Malonyl-[acyl-carrier protein] => 3-Oxodecanoyl-[acp]. Octanoyl-[acp] + Malonyl-[acyl-carrier protein] <=> 3-Oxodecanoyl-[acp] + CO2 + Acyl-carrier protein (R04960, EC 2.3.1.179, 2.3.1.41). Catalysed by 3-oxoacyl-[acyl-carrier-protein] synthase I: CKQ53_16915; 3-oxoacyl-[acyl-carrier-protein] synthase II: CKQ53_12235.
Step 14: 3-Oxodecanoyl-[acp] <=> (3R)-3-Hydroxydecanoyl-[acyl-carrier protein]. (3R)-3-Hydroxydecanoyl-[acyl-carrier protein] + NADP+ <=> 3-Oxodecanoyl-[acp] + NADPH (R04534, EC 1.1.1.100). Catalysed by 3-oxoacyl-[acyl-carrier protein] reductase: CKQ53_05980, fabG, CKQ53_16375.
Step 15: (3R)-3-Hydroxydecanoyl-[acyl-carrier protein] <=> trans-Dec-2-enoyl-[acp]. (3R)-3-Hydroxydecanoyl-[acyl-carrier protein] <=> trans-Dec-2-enoyl-[acp] + H2O (R04535, EC 4.2.1.59). Catalysed by 3-hydroxyacyl-[acyl-carrier protein] dehydratase / trans-2-decenoyl-[acyl-carrier protein] isomerase: CKQ53_12090; 3-hydroxyacyl-[acyl-carrier-protein] dehydratase: fabZ.
Step 16: trans-Dec-2-enoyl-[acp] <=> Decanoyl-[acp]. Decanoyl-[acp] + NAD+ <=> trans-Dec-2-enoyl-[acp] + NADH + H+ (R04961, EC 1.3.1.9). Catalysed by enoyl-[acyl-carrier protein] reductase I: CKQ53_12865. Alternatively: Decanoyl-[acp] + NADP+ <=> trans-Dec-2-enoyl-[acp] + NADPH + H+ (R04962, EC 1.3.1.10). Catalysed by enoyl-[acyl-carrier protein] reductase I: CKQ53_12865.
Step 17: Decanoyl-[acp] + Malonyl-[acyl-carrier protein] => 3-Oxododecanoyl-[acp]. Decanoyl-[acp] + Malonyl-[acyl-carrier protein] <=> 3-Oxododecanoyl-[acp] + CO2 + Acyl-carrier protein (R04963, EC 2.3.1.179, 2.3.1.41). Catalysed by 3-oxoacyl-[acyl-carrier-protein] synthase I: CKQ53_16915; 3-oxoacyl-[acyl-carrier-protein] synthase II: CKQ53_12235.
Step 18: 3-Oxododecanoyl-[acp] <=> (3R)-3-Hydroxydodecanoyl-[acyl-carrier protein]. (3R)-3-Hydroxydodecanoyl-[acyl-carrier protein] + NADP+ <=> 3-Oxododecanoyl-[acp] + NADPH + H+ (R04964, EC 1.1.1.100). Catalysed by 3-oxoacyl-[acyl-carrier protein] reductase: CKQ53_05980, fabG, CKQ53_16375.
Step 19: (3R)-3-Hydroxydodecanoyl-[acyl-carrier protein] <=> trans-Dodec-2-enoyl-[acp]. (3R)-3-Hydroxydodecanoyl-[acyl-carrier protein] <=> trans-Dodec-2-enoyl-[acp] + H2O (R04965, EC 4.2.1.59). Catalysed by 3-hydroxyacyl-[acyl-carrier protein] dehydratase / trans-2-decenoyl-[acyl-carrier protein] isomerase: CKQ53_12090; 3-hydroxyacyl-[acyl-carrier-protein] dehydratase: fabZ.
Step 20: trans-Dodec-2-enoyl-[acp] <=> Dodecanoyl-[acyl-carrier protein]. Dodecanoyl-[acyl-carrier protein] + NAD+ <=> trans-Dodec-2-enoyl-[acp] + NADH + H+ (R04724, EC 1.3.1.9). Catalysed by enoyl-[acyl-carrier protein] reductase I: CKQ53_12865. Alternatively: Dodecanoyl-[acyl-carrier protein] + NADP+ <=> trans-Dodec-2-enoyl-[acp] + NADPH + H+ (R04725, EC 1.3.1.10). Catalysed by enoyl-[acyl-carrier protein] reductase I: CKQ53_12865.
Step 21: Dodecanoyl-[acyl-carrier protein] + Malonyl-[acyl-carrier protein] => 3-Oxotetradecanoyl-[acp]. Dodecanoyl-[acyl-carrier protein] + Malonyl-[acyl-carrier protein] <=> 3-Oxotetradecanoyl-[acp] + CO2 + Acyl-carrier protein (R04726, EC 2.3.1.179, 2.3.1.41). Catalysed by 3-oxoacyl-[acyl-carrier-protein] synthase I: CKQ53_16915; 3-oxoacyl-[acyl-carrier-protein] synthase II: CKQ53_12235.
Step 22: 3-Oxotetradecanoyl-[acp] <=> (3R)-3-Hydroxytetradecanoyl-[acyl-carrier protein]. (3R)-3-Hydroxytetradecanoyl-[acyl-carrier protein] + NADP+ <=> 3-Oxotetradecanoyl-[acp] + NADPH + H+ (R04566, EC 1.1.1.100). Catalysed by 3-oxoacyl-[acyl-carrier protein] reductase: CKQ53_05980, fabG, CKQ53_16375.
Step 23: (3R)-3-Hydroxytetradecanoyl-[acyl-carrier protein] <=> trans-Tetradec-2-enoyl-[acp]. (3R)-3-Hydroxytetradecanoyl-[acyl-carrier protein] <=> trans-Tetradec-2-enoyl-[acp] + H2O (R04568, EC 4.2.1.59). Catalysed by 3-hydroxyacyl-[acyl-carrier protein] dehydratase / trans-2-decenoyl-[acyl-carrier protein] isomerase: CKQ53_12090; 3-hydroxyacyl-[acyl-carrier-protein] dehydratase: fabZ.
Step 24: trans-Tetradec-2-enoyl-[acp] <=> Tetradecanoyl-[acp]. Tetradecanoyl-[acp] + NAD+ <=> trans-Tetradec-2-enoyl-[acp] + NADH + H+ (R04966, EC 1.3.1.9). Catalysed by enoyl-[acyl-carrier protein] reductase I: CKQ53_12865. Alternatively: Tetradecanoyl-[acp] + NADP+ <=> trans-Tetradec-2-enoyl-[acp] + NADPH + H+ (R04967, EC 1.3.1.10). Catalysed by enoyl-[acyl-carrier protein] reductase I: CKQ53_12865.
Step 25: Tetradecanoyl-[acp] + Malonyl-[acyl-carrier protein] => 3-Oxohexadecanoyl-[acp]. Tetradecanoyl-[acp] + Malonyl-[acyl-carrier protein] <=> 3-Oxohexadecanoyl-[acp] + CO2 + Acyl-carrier protein (R04968, EC 2.3.1.179, 2.3.1.41). Catalysed by 3-oxoacyl-[acyl-carrier-protein] synthase I: CKQ53_16915; 3-oxoacyl-[acyl-carrier-protein] synthase II: CKQ53_12235.
Step 26: 3-Oxohexadecanoyl-[acp] <=> (3R)-3-Hydroxypalmitoyl-[acyl-carrier protein]. (3R)-3-Hydroxypalmitoyl-[acyl-carrier protein] + NADP+ <=> 3-Oxohexadecanoyl-[acp] + NADPH + H+ (R04543, EC 1.1.1.100). Catalysed by 3-oxoacyl-[acyl-carrier protein] reductase: CKQ53_05980, fabG, CKQ53_16375.
Step 27: (3R)-3-Hydroxypalmitoyl-[acyl-carrier protein] <=> trans-Hexadec-2-enoyl-[acp]. (3R)-3-Hydroxypalmitoyl-[acyl-carrier protein] <=> trans-Hexadec-2-enoyl-[acp] + H2O (R04544, EC 4.2.1.59). Catalysed by 3-hydroxyacyl-[acyl-carrier protein] dehydratase / trans-2-decenoyl-[acyl-carrier protein] isomerase: CKQ53_12090; 3-hydroxyacyl-[acyl-carrier-protein] dehydratase: fabZ.
Step 28: trans-Hexadec-2-enoyl-[acp] <=> Hexadecanoyl-[acp]. Hexadecanoyl-[acp] + NAD+ <=> trans-Hexadec-2-enoyl-[acp] + NADH + H+ (R04969, EC 1.3.1.9). Catalysed by enoyl-[acyl-carrier protein] reductase I: CKQ53_12865. Alternatively: Hexadecanoyl-[acp] + NADP+ <=> trans-Hexadec-2-enoyl-[acp] + NADPH + H+ (R04970, EC 1.3.1.10). Catalysed by enoyl-[acyl-carrier protein] reductase I: CKQ53_12865.

Fatty acid biosynthesis, initiation (module M00082, complete in this genome):
Step 1: Acetyl-CoA <=> Malonyl-CoA. ATP + Acetyl-CoA + HCO3- <=> ADP + Orthophosphate + Malonyl-CoA (R00742, EC 6.4.1.2). Catalysed by acetyl-CoA carboxylase, biotin carboxylase subunit: accC (CKQ53_06400); acetyl-CoA carboxylase carboxyl transferase subunit alpha: accA (CKQ53_09260); acetyl-CoA carboxylase carboxyl transferase subunit beta: accD (CKQ53_16885); acetyl-CoA carboxylase biotin carboxyl carrier protein: accB (CKQ53_06405), CKQ53_16135.
Step 2: Malonyl-CoA => Malonyl-[acyl-carrier protein]. Malonyl-CoA + Acyl-carrier protein <=> CoA + Malonyl-[acyl-carrier protein] (R01626, EC 2.3.1.39). Catalysed by [acyl-carrier-protein] S-malonyltransferase: fabD (CKQ53_12220).
Step 3: From the substrate of step 1: Acetyl-CoA => Acetyl-[acyl-carrier protein]. Reaction R01624. No gene is listed for this step.
Step 4: Acetyl-[acyl-carrier protein] + Malonyl-[acyl-carrier protein] => Acetoacetyl-[acp]. Reaction R04355 (CKQ53_16915, CKQ53_12235), as in step 1 of module M00083.
- Alternative to steps 3-4: Acetyl-CoA + Malonyl-[acyl-carrier protein] => Acetoacetyl-[acp]. Acetyl-CoA + Malonyl-[acyl-carrier protein] <=> Acetoacetyl-[acp] + CoA + CO2 (R10707, EC 2.3.1.180). Catalysed by 3-oxoacyl-[acyl-carrier-protein] synthase III: CKQ53_00660, CKQ53_00700, CKQ53_00715, CKQ53_05635, CKQ53_12215.

Further reactions:
- Hexadecanoic acid => Palmitoyl-CoA. ATP + Hexadecanoic acid + CoA <=> AMP + Palmitoyl-CoA + Diphosphate (R01280, EC 6.2.1.3). Catalysed by long-chain-fatty-acid---CoA ligase: CKQ53_00760, CKQ53_14425, CKQ53_15950.
- Acyl-[acyl-carrier protein] + Malonyl-[acyl-carrier protein] => 3-Oxoacyl-[acyl-carrier protein]. Acyl-[acyl-carrier protein] + Malonyl-[acyl-carrier protein] <=> 3-Oxoacyl-[acyl-carrier protein] + CO2 + Acyl-carrier protein (R02768, EC 2.3.1.179, 2.3.1.41). Catalysed by 3-oxoacyl-[acyl-carrier-protein] synthase I: CKQ53_16915; 3-oxoacyl-[acyl-carrier-protein] synthase II: CKQ53_12235.
- 3-Oxoacyl-[acyl-carrier protein] <=> (3R)-3-Hydroxyacyl-[acyl-carrier protein]. (3R)-3-Hydroxyacyl-[acyl-carrier protein] + NADP+ <=> 3-Oxoacyl-[acyl-carrier protein] + NADPH + H+ (R02767, EC 1.1.1.100). Catalysed by 3-oxoacyl-[acyl-carrier protein] reductase: CKQ53_05980, fabG, CKQ53_16375.
- (3R)-3-Hydroxyacyl-[acyl-carrier protein] <=> trans-2,3-Dehydroacyl-[acyl-carrier protein]. (3R)-3-Hydroxyacyl-[acyl-carrier protein] <=> trans-2,3-Dehydroacyl-[acyl-carrier protein] + H2O (R10208, EC 4.2.1.59). Catalysed by 3-hydroxyacyl-[acyl-carrier protein] dehydratase / trans-2-decenoyl-[acyl-carrier protein] isomerase: CKQ53_12090; 3-hydroxyacyl-[acyl-carrier-protein] dehydratase: fabZ.
- trans-2,3-Dehydroacyl-[acyl-carrier protein] <=> Acyl-[acyl-carrier protein]. Acyl-[acyl-carrier protein] + NAD+ <=> trans-2,3-Dehydroacyl-[acyl-carrier protein] + NADH + H+ (R01403, EC 1.3.1.9). Catalysed by enoyl-[acyl-carrier protein] reductase I: CKQ53_12865.
- trans-2,3-Dehydroacyl-[acyl-carrier protein] <=> Acyl-[acyl-carrier protein]. Acyl-[acyl-carrier protein] + NADP+ <=> trans-2,3-Dehydroacyl-[acyl-carrier protein] + NADPH + H+ (R01404, EC 1.3.1.10). Catalysed by enoyl-[acyl-carrier protein] reductase I: CKQ53_12865.
- Hexadecanoyl-[acp] + Malonyl-[acyl-carrier protein] => 3-Oxostearoyl-[acp]. Hexadecanoyl-[acp] + Malonyl-[acyl-carrier protein] <=> 3-Oxostearoyl-[acp] + Acyl-carrier protein + CO2 (R07762, EC 2.3.1.179, 2.3.1.41). Catalysed by 3-oxoacyl-[acyl-carrier-protein] synthase I: CKQ53_16915; 3-oxoacyl-[acyl-carrier-protein] synthase II: CKQ53_12235.
- 3-Oxostearoyl-[acp] <=> (3R)-3-Hydroxyoctadecanoyl-[acyl-carrier protein]. 3-Oxostearoyl-[acp] + NADPH + H+ <=> (3R)-3-Hydroxyoctadecanoyl-[acyl-carrier protein] + NADP+ (R07763, EC 1.1.1.100). Catalysed by 3-oxoacyl-[acyl-carrier protein] reductase: CKQ53_05980, fabG, CKQ53_16375.
- (3R)-3-Hydroxyoctadecanoyl-[acyl-carrier protein] <=> (2E)-Octadecenoyl-[acp]. (3R)-3-Hydroxyoctadecanoyl-[acyl-carrier protein] <=> (2E)-Octadecenoyl-[acp] + H2O (R07764, EC 2.3.1.-, 4.2.1.-). Catalysed by 3-hydroxyacyl-[acyl-carrier-protein] dehydratase: fabZ.
- (2E)-Octadecenoyl-[acp] <=> Octadecanoyl-[acyl-carrier protein]. (2E)-Octadecenoyl-[acp] + NADH + H+ <=> Octadecanoyl-[acyl-carrier protein] + NAD+ (R07765, EC 1.3.1.9). Catalysed by enoyl-[acyl-carrier protein] reductase I: CKQ53_12865.
- trans-Dec-2-enoyl-[acp] <=> cis-Dec-3-enoyl-[acp] (R07639, EC 5.3.3.14). Catalysed by 3-hydroxyacyl-[acyl-carrier protein] dehydratase / trans-2-decenoyl-[acyl-carrier protein] isomerase: CKQ53_12090.
- Long-chain fatty acid => Long-chain acyl-CoA. ATP + Long-chain fatty acid + CoA <=> AMP + Diphosphate + Long-chain acyl-CoA (R00390, EC 6.2.1.3). Catalysed by long-chain-fatty-acid---CoA ligase: CKQ53_00760, CKQ53_14425, CKQ53_15950.

Other genes on the map:
- CKQ53_00670: phosphopantetheine-containing protein [K02078]
- CKQ53_08800: coronafacic acid synthetase [K02078]
- CKQ53_12230: acyl carrier protein [K02078]

Modules complete in this genome:
- beta-Oxidation, acyl-CoA synthesis (M00086)
- Fatty acid biosynthesis, initiation (M00082)
- Fatty acid biosynthesis, elongation (M00083)
